One subsystem of Path2Models BMID000000142784, a genome-scale metabolic model of Leishmania mexicana (strain MHOM/GT/2001/U1103): 30 reactions and 24 genes.
The model assigns no subsystems; reactions are grouped by the KEGG pathway of their KEGG reaction, so a group may be only a fragment of its pathway. Arrows are two-way because the pipeline did not curate directions.

reaction | equation | compartment | EC | gene rule | PMID
L-serine hydro-lyase (adding homocysteine; L-cystathionine-forming) | H2O + L-cystathionine dizwitterion <=> homocysteine zwitterion + L-serine | intracellular | 4.2.1.22 | LMXM_17_0250 | -
5-Methyltetrahydrofolate:L-homocysteine S-methyltransferase | L-methionine zwitterion + (6S)-5,6,7,8-tetrahydrofolate <=> homocysteine zwitterion + 5-methyltetrahydrofolate(2-) | intracellular | 2.1.1.13, 2.1.1.14 | LMXM_07_0090 or LMXM_30_0010 or LMXM_36_6310 | -
L-cystathionine L-homocysteine-lyase (deaminating; pyruvate-forming) | H2O + L-cystathionine dizwitterion <=> homocysteine zwitterion + NH4(+) + pyruvate | intracellular | 4.4.1.8 | LMXM_14_0460 or LMXM_31_2640 | -
5-Methyltetrahydropteroyltri-L-glutamate:L-homocysteine S-methyltransferase | homocysteine zwitterion + 5-methyltetrahydropteroyltri-L-glutamate(4-) <=> tetrahydropteroyltri-L-glutamate(4-) + L-methionine zwitterion | intracellular | 2.1.1.14 | LMXM_30_0010 or LMXM_07_0090 or LMXM_36_6310 | -
R07396 | 4-methylthio-2-oxobutanoate + L-glutamate <=> 2-oxoglutarate + L-methionine zwitterion | intracellular | 2.6.1.2, 2.6.1.42, 2.6.1.5, 2.6.1.57, 2.6.1.6, 2.6.1.73 | LMXM_36_2360 | -
L-cysteate:2-oxoglutarate aminotransferase | 2-oxoglutarate + L-cysteate(1-) <=> 3-sulfonatopyruvate(2-) + L-glutamate | intracellular | 2.6.1.1 | LMXM_24_0370 or LMXM_34_0820 | -
3-sulfino-L-alanine:2-oxoglutarate aminotransferase | 2-oxoglutarate + 3-sulfino-L-alanine <=> 3-sulfinyl-pyruvate + L-glutamate | intracellular | 2.6.1.-, 2.6.1.1 | LMXM_24_0370 or LMXM_34_0820 | -
L-Cysteine:2-oxoglutarate aminotransferase | 2-oxoglutarate + L-cysteine zwitterion <=> 3-mercaptopyruvate + L-glutamate | intracellular | 2.6.1.1, 2.6.1.3 | LMXM_24_0370 or LMXM_34_0820 | -
3-Mercaptopyruvate:cyanide sulfurtransferase | pyruvate + trioxidosulfanidosulfate(1-) <=> 3-mercaptopyruvate + HSO(3)(-) | intracellular | 2.8.1.2 | LMXM_05_0970 | -
L-cysteine:2-oxoglutarate aminotransferase | 2-oxoglutarate + L-cysteine zwitterion <=> 3-mercaptopyruvate + glutamate(1-) | intracellular | 2.6.1.1 | LMXM_24_0370 or LMXM_34_0820 | -
ATP:L-methionine S-adenosyltransferase | H2O + ATP + L-methionine zwitterion <=> diphosphate(3-) + S-adenosyl-L-methionine + phosphate | intracellular | 2.5.1.6 | LMXM_29_3500 | -
S-adenosyl-L-methionine carboxy-lyase [(5-deoxy-5-adenosyl)(3-aminopropyl)methylsulfonium-forming] | H(+) + S-adenosyl-L-methionine <=> CO(2) + S-adenosylmethioninaminium | intracellular | 4.1.1.50 | LMXM_29_3110 or LMXM_29_3120 | -
S-adenosylmethioninamine:putrescine 3-aminopropyltransferase | H(+) + spermidine(3+) + 5'-S-methyl-5'-thioadenosine <=> putrescine + S-adenosylmethioninaminium | intracellular | 2.5.1.16 | LMXM_04_0580 | -
S-adenosylmethioninamine:spermidine 3-aminopropyltransferase | H(+) + 5'-S-methyl-5'-thioadenosine + spermine(4+) <=> spermidine(3+) + S-adenosylmethioninaminium | intracellular | 2.5.1.16, 2.5.1.22 | LMXM_04_0580 | -
S-Adenosyl-L-methionine:DNA (cytosine-5-)-methyltransferase | H(+) + a DNA 5-methylcytosine + S-adenosyl-L-homocysteine <=> DNA-Cytosines + S-adenosyl-L-methionine | intracellular | 2.1.1.37 | LMXM_25_1200 | -
S-Adenosyl-L-methionine:L-homocysteine S-methyltransferase | H(+) + S-adenosyl-L-homocysteine + L-methionine zwitterion <=> homocysteine zwitterion + S-adenosyl-L-methionine | intracellular | 2.1.1.-, 2.1.1.10 | LMXM_36_6310 or LMXM_07_0090 or LMXM_30_0010 | -
S-Adenosyl-L-homocysteine hydrolase | S-adenosyl-L-homocysteine + H2O <=> homocysteine zwitterion + adenosine | intracellular | 3.3.1.1 | LMXM_36_3910 | -
Trimethylaminoacetate:L-homosysteine S-methyltransferase | homocysteine zwitterion + betaine <=> N,N-dimethylglycine zwitterion + L-methionine zwitterion | intracellular | 2.1.1.5 | LMXM_07_0090 or LMXM_30_0010 or LMXM_36_6310 | -
L-Methionine:oxygen oxidoreductase (deaminating) | H2O + dioxygen + L-methionine zwitterion <=> NH4(+) + hydrogen peroxide + 4-methylthio-2-oxobutanoate | intracellular | 1.4.3.2 | LMXM_36_2360 | -
1,2-dihydroxy-5-(methylthio)pent-1-en-3-one:oxygen oxidoreductase (formate-forming) | H(+) + 4-methylthio-2-oxobutanoate + formate <=> dioxygen + 1,2-dihydroxy-3-keto-5-methylthiopentene | intracellular | 1.13.11.54 | LMXM_20_0970 or LMXM_33_4600 | -
1,2-dihydroxy-5-(methylthio)pent-1-en-3-one:oxygen oxidoreductase (formate- and CO-forming) | H(+) + dioxygen + 1,2-dihydroxy-3-keto-5-methylthiopentene <=> H(+) + 3-(methylthio)propionate + carbon monoxide(1+) + formate | intracellular | 1.13.11.53 | LMXM_20_0970 or LMXM_33_4600 | -
L-Cystine L-Cysteine-lyase (deaminating) | H2O + L-cystine zwitterion <=> NH4(+) + pyruvate + 3-disulfanyl-L-alanine zwitterion | intracellular | 4.4.1.1, 4.4.1.8 | LMXM_14_0460 or LMXM_31_2640 | -
L-Cysteine hydrogen-sulfide-lyase (deaminating; pyruvate-forming) | H2O + L-cysteine zwitterion <=> H(+) + NH4(+) + pyruvate + hydrogen sulfide | intracellular | 4.1.99.1, 4.4.1.1, 4.4.1.8 | LMXM_14_0460 or LMXM_31_2640 | -
O3-acetyl-L-serine:hydrogen-sulfide 2-amino-2-carboxyethyltransferase | acetate + L-cysteine zwitterion <=> O-acetyl-L-serine zwitterion + hydrogen sulfide | intracellular | 2.5.1.47, 2.5.1.49, 2.5.1.65, 4.2.99.8 | LMXM_36_3590 | -
acetyl-CoA:L-serine O-acetyltransferase | CoA + O-acetyl-L-serine zwitterion <=> acetyl-CoA(4-) + L-serine | intracellular | 2.3.1.30 | LMXM_33_2850 | -
L-Homoserine:NAD+ oxidoreductase | H(+) + NADH(2-) + L-aspartate 4-semialdehyde <=> L-homoserine zwitterion + NAD(+) | intracellular | 1.1.1.3 | LMXM_07_0260 | -
L-homoserine:NADP+ oxidoreductase | H(+) + L-aspartate 4-semialdehyde + NADPH <=> L-homoserine zwitterion + NADP(+) | intracellular | 1.1.1.3 | LMXM_07_0260 | -
S-methyl-5-thio-D-ribulose-1-phosphate hydro-lyase | H2O + 5-(methylsulfanyl)-2,3-dioxopentyl phosphate(2-) <=> S-methyl-5-thio-D-ribulose 1-phosphate(2-) | intracellular | 4.2.1.109 | LMXM_28_1840 | -
5-Methylthio-5-deoxy-D-ribose-1-phosphate ketol-isomerase | S-methyl-5-thio-alpha-D-ribose 1-phosphate(2-) <=> S-methyl-5-thio-D-ribulose 1-phosphate(2-) | intracellular | 5.3.1.23 | LMXM_36_4930 | -
S-methyl-5'-thioadenosine:phosphate S-methyl-5-thio-alpha-D-ribosyl-transferase | adenine + S-methyl-5-thio-alpha-D-ribose 1-phosphate(2-) <=> 5'-S-methyl-5'-thioadenosine + phosphate | intracellular | 2.4.2.28 | LMXM_05_0830 | -

Subsystem: Cysteine and methionine metabolism